UMP biosynthesis via de novo pathway in Salinicoccus sediminis

Class: Pyrimidine metabolism. Proteins placed by automatic annotation (unreviewed entries).

Sub-pathway: (S)-dihydroorotate from bicarbonate
Step 1 of 3: carbamoyl-phosphate synthase (glutamine-hydrolyzing) (EC 6.3.5.5); glutaminase (EC 3.5.1.2). Genes: carA (WN59_08715, A0A0M2SJ66)
  hydrogencarbonate + L-glutamine + 2 ATP + H2O = carbamoyl phosphate + L-glutamate + 2 ADP + phosphate + 2 H(+) [RHEA:18633]
  L-glutamine + H2O = L-glutamate + NH4(+) [RHEA:15889]
Step 1 of 3: carbamoyl-phosphate synthase (glutamine-hydrolyzing) (EC 6.3.5.5); carbamoyl-phosphate synthase (ammonia) (EC 6.3.4.16). Genes: carB (WN59_08710, A0A0M2SM57)
  hydrogencarbonate + L-glutamine + 2 ATP + H2O = carbamoyl phosphate + L-glutamate + 2 ADP + phosphate + 2 H(+) [RHEA:18633]
  hydrogencarbonate + NH4(+) + 2 ATP = carbamoyl phosphate + 2 ADP + phosphate + 2 H(+) [RHEA:18029]
Step 2 of 3: aspartate carbamoyltransferase (EC 2.1.3.2). Genes: pyrB (WN59_08725, A0A0M2SHC7)
  carbamoyl phosphate + L-aspartate = N-carbamoyl-L-aspartate + phosphate + H(+) [RHEA:20013]
Step 3 of 3: dihydroorotase (EC 3.5.2.3). Genes: pyrC (WN59_08720, A0A0M2SLE3)
  (S)-dihydroorotate + H2O = N-carbamoyl-L-aspartate + H(+) [RHEA:24296]

Sub-pathway: orotate from (S)-dihydroorotate (NAD(+) route)
Step 1 of 1: dihydroorotate dehydrogenase (NAD(+)) (EC 1.3.1.14). Genes: pyrD (WN59_08700, A0A0M2SHG4)
  (S)-dihydroorotate + NAD(+) = orotate + NADH + H(+) [RHEA:13513]
  (S)-dihydroorotate + A = orotate + AH2 [RHEA:18073]

Sub-pathway: UMP from orotate
Step 1 of 2: orotate phosphoribosyltransferase (EC 2.4.2.10). Genes: pyrE (WN59_08690, A0A0M2SLD7)
  orotidine 5'-phosphate + diphosphate = orotate + 5-phospho-alpha-D-ribose 1-diphosphate [RHEA:10380]
Step 2 of 2: orotidine-5'-phosphate decarboxylase (EC 4.1.1.23). Genes: pyrF (WN59_08695, A0A0M2SHC1)
  orotidine 5'-phosphate + H(+) = UMP + CO2 [RHEA:11596]

Not placed at a step:
Other members. Genes: pyrK (WN59_08705, A0A0M2SG34)
